# Nitrogen metabolism - Tumebacillus algifaecis
KEGG pathway tab00910
Organism: Tumebacillus algifaecis (Prokaryotes > Bacteria > Bacilli > Tumebacillus)
Derived from the reference map by orthology, which does not show that the pathway is active here.
Class: Metabolism > Energy metabolism

[Reactions]
* Ammonia => L-Glutamine. ATP + L-Glutamate + Ammonia <=> ADP + Orthophosphate + L-Glutamine (R00253, EC 6.3.1.2). Catalysed by glutamine synthetase: glnA (CIG75_10090).
* L-Glutamate <=> Ammonia. L-Glutamate + NAD+ + H2O <=> 2-Oxoglutarate + Ammonia + NADH + H+ (R00243, EC 1.4.1.2). Catalysed by glutamate dehydrogenase: CIG75_09305.
* CO2 => HCO3-. HCO3- + H+ <=> CO2 + H2O (R10092, EC 4.2.1.1). Catalysed by carbonic anhydrase: CIG75_04890.
* 2-Nitropropane => Nitrite. Ethylnitronate + Oxygen + Reduced FMN <=> Acetaldehyde + Nitrite + FMN + H2O (R00025, EC 1.13.12.16). Catalysed by nitronate monooxygenase: CIG75_10660.
